Dimethylallyl diphosphate biosynthesis in Caldibacillus thermoamylovorans

Class: Isoprenoid biosynthesis. Proteins placed by automatic annotation (unreviewed entries).

Sub-pathway: dimethylallyl diphosphate from (2E)-4-hydroxy-3-methylbutenyl diphosphate
Step 1 of 1: 4-hydroxy-3-methylbut-2-enyl diphosphate reductase (EC 1.17.7.4). Genes: ispH (BT1A1_2231, A0A090IWG4)
  dimethylallyl diphosphate + 2 oxidized [2Fe-2S]-[ferredoxin] + H2O = (2E)-4-hydroxy-3-methylbut-2-enyl diphosphate + 2 reduced [2Fe-2S]-[ferredoxin] + 2 H(+) [RHEA:24825]
  isopentenyl diphosphate + 2 oxidized [2Fe-2S]-[ferredoxin] + H2O = (2E)-4-hydroxy-3-methylbut-2-enyl diphosphate + 2 reduced [2Fe-2S]-[ferredoxin] + 2 H(+) [RHEA:24488]
